Solute transport > carrier-mediated transport > potassium/sodium cation transporter (HKT)
Punica granatum, MapMan bin assignment (PLAZA 5.0)

Identifier: 24.2.19
Parent bin: Solute transport > carrier-mediated transport

Genes assigned to this bin (2):
- PGR044G2526
- PGR044G2759
